# Glycerolipid metabolism - Xylanibacter ruminicola
KEGG pathway pru00561
Organism: Xylanibacter ruminicola (Prokaryotes > Bacteria > Bacteroidota > Xylanibacter)
Genes are placed on KEGG's reference pathway by orthology. The organism may not use every step.
Class: Metabolism > Lipid metabolism

Reactions
1-Acyl-sn-glycerol 3-phosphate => Phosphatidate. Phosphatidate + CoA <=> 1-Acyl-sn-glycerol 3-phosphate + Acyl-CoA (R02241, EC 2.3.1.51). Catalysed by 1-acyl-sn-glycerol-3-phosphate acyltransferase: PRU_1611.
Digalactosyl-diacylglycerol => 1,2-Diacyl-3-beta-D-galactosyl-sn-glycerol. Digalactosyl-diacylglycerol + H2O <=> 1,2-Diacyl-3-beta-D-galactosyl-sn-glycerol + D-Galactose (R04470, EC 3.2.1.22). Catalysed by alpha-galactosidase: PRU_2514.
D-Glycerate => 2-Phospho-D-glycerate. D-Glycerate + ATP <=> 2-Phospho-D-glycerate + ADP (R08572, EC 2.7.1.165). Catalysed by glycerate 2-kinase: PRU_1696.

Compounds on the reference map, across all species
UDP-glucose; Acyl-CoA; sn-Glycerol 3-phosphate; D-Glucose 1-phosphate; Glycerone phosphate; Glycerol; Fatty acid; Acyl-[acyl-carrier protein]; Glycerone; 3-Phospho-D-glycerate; D-Glycerate; Phosphatidate; Triacylglycerol; D-Glyceraldehyde; 2-Phospho-D-glycerate; 1,2-Diacyl-sn-glycerol; 1-Acyl-sn-glycerol 3-phosphate; 3-Hydroxypropanal; 1-Acylglycerol; Acyl phosphate; Propane-1,3-diol; 1,2-Diacyl-3-beta-D-galactosyl-sn-glycerol; 3-D-Glucosyl-1,2-diacylglycerol; 2-Acyl-3-O-(beta-D-galactosyl)-sn-glycerol; 1,2-Diacyl-3-[3-(alpha-D-N-acetylneuraminyl)-beta-D-galactosyl]-sn-glycerol; 3-beta-D-Galactosyl-sn-glycerol; Digalactosyl-diacylglycerol; Acyl1-monogalactosyl-diacylglycerol; Diglucosyldiacylglycerol; Glycerophosphoglycoglycerolipid; Lipoteichoic acid; 1,2-Diacyl-3-alpha-D-glucosyl-sn-glycerol; alpha-Kojibiosyldiacylglycerol; UDP-6-sulfoquinovose; Sulfoquinovosyldiacylglycerol; Glycerophosphoglycoglycerolipid; Lipoteichoic acid; 1,2-Diacyl-3-O-[beta-D-galactosyl-(1->6)-beta-D-galactosyl]-sn-glycerol

Related pathways
Glycolysis / Gluconeogenesis; Glycerophospholipid metabolism
